Clusters of the STRING functional association network
Organism: Pseudomonas chlororaphis

Mostly uncharacterized, incl. Spore Coat Protein U domain, and Glyoxalase III activity: AKA21524.1, AKA21866.1, AKA22046.1, AKA22509.1, AKA22606.1, AKA22630.1, AKA22775.1, AKA22776.1, AKA23299.1, AKA23495.1, AKA23496.1, AKA23497.1, AKA23498.1, AKA23499.1, AKA23515.1, AKA23516.1, AKA23517.1, AKA23518.1, AKA23575.1, AKA23610.1, AKA23635.1, AKA23660.1, AKA23661.1, AKA23662.1, AKA23746.1, AKA23747.1, AKA23748.1, AKA23749.1, AKA23750.1, AKA23751.1, AKA23752.1, AKA23972.1, AKA23973.1, AKA24488.1, AKA24492.1, AKA24916.1, AKA24918.1, AKA24919.1, AKA24920.1, AKA24922.1, AKA25374.1, AKA25432.1, AKA25469.1, AKA25475.1, AKA27011.1, AKA27014.1, AKA27383.1
Mostly uncharacterized, incl. Spore Coat Protein U domain, and Glyoxalase III activity: AKA21866.1, AKA22046.1, AKA22509.1, AKA22606.1, AKA22630.1, AKA22775.1, AKA22776.1, AKA23299.1, AKA23495.1, AKA23496.1, AKA23497.1, AKA23498.1, AKA23499.1, AKA23515.1, AKA23516.1, AKA23517.1, AKA23518.1, AKA23575.1, AKA23610.1, AKA23635.1, AKA23660.1, AKA23661.1, AKA23662.1, AKA23746.1, AKA23747.1, AKA23748.1, AKA23749.1, AKA23750.1, AKA23751.1, AKA23752.1, AKA23972.1, AKA23973.1, AKA24488.1, AKA24492.1, AKA25374.1, AKA25432.1, AKA25469.1, AKA25475.1, AKA27011.1, AKA27014.1, AKA27383.1
Mostly uncharacterized, incl. Spore Coat Protein U domain, and Glyoxalase III activity: AKA21866.1, AKA22046.1, AKA22509.1, AKA22606.1, AKA22630.1, AKA23299.1, AKA23495.1, AKA23496.1, AKA23497.1, AKA23498.1, AKA23499.1, AKA23515.1, AKA23516.1, AKA23517.1, AKA23518.1, AKA23575.1, AKA23610.1, AKA23635.1, AKA23660.1, AKA23661.1, AKA23662.1, AKA23746.1, AKA23747.1, AKA23748.1, AKA23749.1, AKA23750.1, AKA23751.1, AKA23752.1, AKA23972.1, AKA23973.1, AKA24488.1, AKA24492.1, AKA25475.1, AKA27011.1, AKA27014.1, AKA27383.1
Mixed, incl. Spore Coat Protein U domain, and Glyoxalase III activity: AKA21866.1, AKA22046.1, AKA22509.1, AKA22606.1, AKA22630.1, AKA23299.1, AKA23575.1, AKA23610.1, AKA23635.1, AKA23660.1, AKA23661.1, AKA23662.1, AKA23746.1, AKA23747.1, AKA23748.1, AKA23749.1, AKA23750.1, AKA23751.1, AKA23752.1, AKA24488.1, AKA24492.1, AKA25475.1, AKA27011.1, AKA27014.1, AKA27383.1
Mixed, incl. Spore Coat Protein U domain, and DNA-binding transcription repressor activity: AKA21866.1, AKA22046.1, AKA22509.1, AKA22606.1, AKA23575.1, AKA23746.1, AKA23747.1, AKA23748.1, AKA23749.1, AKA23750.1, AKA23751.1, AKA23752.1, AKA24488.1, AKA24492.1, AKA25475.1, AKA27011.1, AKA27014.1, AKA27383.1
Mixed, incl. O-Antigen ligase, and Phosphate-selective porin O and P: AKA21866.1, AKA22046.1, AKA22509.1, AKA22606.1, AKA23575.1, AKA24488.1, AKA25475.1, AKA27011.1, AKA27014.1, AKA27383.1
Mixed, incl. O-Antigen ligase, and PAAR motif: AKA21866.1, AKA22046.1, AKA23575.1, AKA27011.1, AKA27383.1
Spore Coat Protein U domain, and Fimbrium biogenesis: AKA23747.1, AKA23749.1, AKA23750.1, AKA23751.1, AKA23752.1
Mixed, incl. GAF domain, and Tryptophan halogenase: AKA23496.1, AKA23497.1, AKA23498.1, AKA23499.1, AKA23515.1, AKA23516.1, AKA23517.1, AKA23518.1
Mixed, incl. Pertactin, and Metallopeptidase family M24: AKA22775.1, AKA22776.1, AKA25374.1, AKA25432.1, AKA25469.1
Mixed, incl. impB/mucB/samB family, and LexA DNA binding domain: AKA23880.1, AKA23881.1, lexA, AKA23884.1, AKA23885.1, dnaE2
Mixed, incl. Homocysteine S-methyltransferase, and BetI-type transcriptional repressor, C-terminal: AKA21524.1, AKA24916.1, AKA24918.1, AKA24919.1, AKA24920.1, AKA24922.1
Mixed, incl. ACT domain , and Cache is an extracellular domain that is predicted to have a role in small-molecule recognition in a wide range of proteins, including the animal dihydropyridine-sensitive voltage-gated Ca2+ channel: AKA22884.1, AKA22885.1, argP, AKA22887.1, AKA22888.1, AKA22889.1, AKA27198.1, AKA27199.1, AKA27200.1, AKA27201.1
Mixed, incl. ACT domain , and NAD dependent epimerase/dehydratase family: AKA22884.1, AKA22885.1, argP, AKA22887.1, AKA22888.1
Mixed, incl. Cache is an extracellular domain that is predicted to have a role in small-molecule recognition in a wide range of proteins, including the animal dihydropyridine-sensitive voltage-gated Ca2+ channel, and PAAR motif: AKA22889.1, AKA27198.1, AKA27199.1, AKA27200.1, AKA27201.1
Mostly uncharacterized, incl. MgtC family, and Putative DNA-binding domain: AKA21749.1, AKA21790.1, AKA21791.1, msrP, AKA23557.1, AKA23558.1, AKA23559.1, AKA24699.1, AKA24849.1, AKA24850.1, AKA24851.1, AKA24852.1, AKA24853.1, AKA24854.1, AKA24861.1, AKA24862.1, AKA24863.1, AKA24864.1, AKA24865.1, AKA24866.1, AKA24867.1, AKA24868.1, AKA24869.1, AKA25258.1, AKA26232.1, AKA26233.1, AKA26234.1, AKA26235.1, AKA27234.1
Mixed, incl. Putative DNA-binding domain, and Protein of unknown function (DUF692): AKA21749.1, AKA21790.1, AKA21791.1, msrP, AKA24861.1, AKA24862.1, AKA24863.1, AKA24864.1, AKA24865.1, AKA24866.1, AKA24867.1, AKA24868.1, AKA24869.1, AKA25258.1, AKA26232.1, AKA26233.1, AKA26234.1, AKA26235.1, AKA27234.1
Mixed, incl. Putative DNA-binding domain, and Protein of unknown function (DUF692): AKA21749.1, msrP, AKA24862.1, AKA24863.1, AKA24864.1, AKA24865.1, AKA24867.1, AKA24868.1, AKA24869.1, AKA26232.1, AKA26233.1, AKA26234.1, AKA26235.1
Mixed, incl. Putative DNA-binding domain, and Protein of unknown function (DUF692): AKA24862.1, AKA24863.1, AKA24865.1, AKA24867.1, AKA24868.1, AKA24869.1
Mixed, incl. Putative DNA-binding domain, and Protein of unknown function (DUF692): AKA21749.1, AKA26232.1, AKA26233.1, AKA26234.1, AKA26235.1
Mixed, incl. MgtC family, and Cation transport ATPase (P-type): AKA23557.1, AKA23558.1, AKA23559.1, AKA24699.1, AKA24849.1, AKA24850.1, AKA24851.1, AKA24852.1, AKA24853.1, AKA24854.1
Mixed, incl. Na+/Pi-cotransporter: AKA24849.1, AKA24851.1, AKA24852.1, AKA24853.1, AKA24854.1
Mixed, incl. O-Antigen nucleotide sugar biosynthesis, and Glycosyl transferases group 1: AKA21462.1, AKA21463.1, AKA21464.1, AKA21465.1, AKA21466.1, AKA21467.1, gmd, AKA21469.1, AKA21721.1, AKA22182.1, AKA22183.1, AKA22241.1, AKA22242.1, AKA22415.1, AKA22416.1, AKA22417.1, AKA22418.1, AKA22419.1, AKA22420.1, AKA22421.1, AKA22422.1, AKA22423.1, AKA22424.1, AKA22425.1, AKA22426.1, AKA22427.1, AKA22428.1, AKA22429.1, AKA22494.1, AKA23321.1, AKA23322.1, AKA23324.1, AKA24554.1, AKA24557.1, AKA25920.1, AKA25921.1, AKA25923.1, AKA25924.1, AKA25925.1, AKA25926.1, AKA25927.1, AKA25928.1, AKA25929.1, AKA25930.1, AKA25931.1, AKA25932.1, AKA25933.1, AKA25934.1, AKA25935.1, AKA26518.1, AKA26529.1, AKA27013.1, AKA27212.1, AKA27213.1, AKA27214.1, AKA27215.1
Mixed, incl. Glycosyl transferases group 1, and Fructose and mannose metabolism: AKA21462.1, AKA21463.1, AKA21464.1, AKA21465.1, AKA21466.1, AKA21467.1, gmd, AKA21469.1, AKA22183.1, AKA22415.1, AKA22416.1, AKA22417.1, AKA22418.1, AKA22419.1, AKA22420.1, AKA22421.1, AKA22422.1, AKA22423.1, AKA22424.1, AKA22425.1, AKA22426.1, AKA22427.1, AKA22428.1, AKA22429.1, AKA24554.1, AKA24557.1, AKA26518.1, AKA26529.1, AKA27013.1
Extracellular polysaccharide metabolic process, and CoA-binding domain: AKA22418.1, AKA22419.1, AKA22420.1, AKA22421.1, AKA22422.1, AKA22423.1, AKA22424.1, AKA22425.1, AKA22426.1, AKA22427.1, AKA22428.1, AKA22429.1
Mixed, incl. O-Antigen ligase, and Polysaccharide transport: AKA22420.1, AKA22423.1, AKA22424.1, AKA22425.1, AKA22426.1
Mixed, incl. GDP-mannose metabolic process, and Glycosyl transferases group 1: AKA21462.1, AKA21463.1, AKA21464.1, AKA21465.1, AKA21466.1, AKA21467.1, gmd, AKA21469.1, AKA24554.1, AKA24557.1, AKA26518.1, AKA26529.1
Glycosyl transferases group 1, and Lipopolysaccharide transport: AKA21462.1, AKA21463.1, AKA21464.1, AKA21465.1, AKA21466.1
O-Antigen nucleotide sugar biosynthesis, and Glycosyl transferase family 2: AKA21721.1, AKA22182.1, AKA22241.1, AKA22242.1, AKA22494.1, AKA23324.1, AKA25923.1, AKA25924.1, AKA25925.1, AKA25926.1, AKA25927.1, AKA25928.1, AKA25929.1, AKA25930.1, AKA25931.1, AKA25932.1, AKA25933.1, AKA25934.1, AKA25935.1, AKA27212.1, AKA27213.1, AKA27214.1, AKA27215.1
O-Antigen nucleotide sugar biosynthesis, and UDP-4-amino-4-deoxy-L-arabinose aminotransferase: AKA21721.1, AKA22494.1, AKA23324.1, AKA25923.1, AKA25924.1, AKA25925.1, AKA25926.1, AKA25927.1, AKA25929.1, AKA25930.1, AKA25931.1, AKA25933.1, AKA25934.1
Mixed, incl. Glycosyltransferase family 28 C-terminal domain, and N-acetylglucosamine metabolic process: AKA25923.1, AKA25924.1, AKA25925.1, AKA25926.1, AKA25927.1
Mixed, incl. Methyltransferase domain, and Methyltransferase domain: AKA25929.1, AKA25930.1, AKA25931.1, AKA25933.1, AKA25934.1
dTDP-rhamnose metabolic process: AKA22182.1, AKA25932.1, AKA27212.1, AKA27213.1, AKA27214.1, AKA27215.1
DNA topoisomerase type II (double strand cut, ATP-hydrolyzing) complex, and Alpha/Beta hydrolase fold: parC, AKA26989.1, AKA26990.1, parE, AKA26992.1
Mixed, incl. Ectoine catabolic process, and Response regulator receiver domain: AKA23140.1, AKA23141.1, AKA23142.1, AKA23143.1, AKA23145.1, AKA23144.1, AKA23146.1
Lipid A biosynthetic process, and Aspartyl/Asparaginyl beta-hydroxylase: AKA23879.1, AKA24518.1, arnT, AKA24520.1, arnB, arnC, arnA, arnD, arnT-2, arnE, arnF, AKA24528.1, AKA24529.1, AKA24530.1, AKA24531.1, AKA24536.1, AKA24537.1, AKA24538.1, AKA24561.1, AKA24581.1, AKA26054.1, AKA26081.1, AKA26757.1, AKA27239.1
Lipid A biosynthetic process, and MFS_1 like family: AKA24518.1, AKA24520.1, arnB, arnC, arnA, arnD, arnT-2, arnE, arnF, AKA24528.1, AKA24529.1, AKA24530.1, AKA24531.1, AKA24536.1, AKA24537.1, AKA24538.1, AKA24561.1, AKA26757.1
Lipid A biosynthesis, and Protein glycosylation: arnB, arnC, arnA, arnD, arnT-2, arnE, arnF, AKA24528.1, AKA24529.1, AKA24561.1, AKA26757.1
Lipid A biosynthesis: arnC, arnA, arnD, arnT-2, arnE, arnF
Sulfatase, and Undecaprenyl-diphosphatase activity: AKA23879.1, arnT, AKA24581.1, AKA26081.1, AKA27239.1
